MapMan bin: RNA biosynthesis > RNA polymerase III-dependent transcription > TFIIIc transcription factor complex > promotor-binding component TFC3
Species: Punica granatum
Database: MapMan bin assignment (PLAZA 5.0)
Identifier: 15.4.4.3
Parent bin: RNA biosynthesis > RNA polymerase III-dependent transcription > TFIIIc transcription factor complex

Genes assigned to this bin (1):
- PGR102G0955
